Vesicle trafficking > post-Golgi trafficking > target membrane fusion > regulation > regulatory protein (VPS45)
Arabidopsis thaliana, MapMan bin assignment (PLAZA 5.0)

Identifier: 22.3.5.2.1
Parent bin: Vesicle trafficking > post-Golgi trafficking > target membrane fusion > regulation

Genes assigned to this bin (1):
- VPS45 (vacuolar protein sorting 45)
